Organism: Flavobacterium terrae. Proteins placed by automatic annotation (unreviewed entries).

Sub-pathway: malonyl-CoA from acetyl-CoA
Step 1 of 1: biotin carboxylase (EC 6.3.4.14). Genes: SAMN05444363_0627 (A0A1M6B9K5)
  N(6)-biotinyl-L-lysyl-[protein] + hydrogencarbonate + ATP = N(6)-carboxybiotinyl-L-lysyl-[protein] + ADP + phosphate + H(+) [RHEA:13501]
Step 1 of 1: acetyl-CoA carboxytransferase (EC 2.1.3.15). Genes: accD (SAMN05444363_0850, A0A1M6BMQ3), accA (SAMN05444363_2225, A0A1M6FL71)
  N(6)-carboxybiotinyl-L-lysyl-[protein] + acetyl-CoA = N(6)-biotinyl-L-lysyl-[protein] + malonyl-CoA [RHEA:54728]

Pathway: malonyl-CoA biosynthesis (lipid metabolism) in Flavobacterium terrae.
